One subsystem of Gut microbiome atlas model msp_0992, a genome-scale metabolic model of unclassified Methanomassiliicoccaceae (metagenomic species pangenome msp_0992): 4 reactions.
The model file names no subsystems; reactions are grouped by the subsystem or pathway that their identifiers have in BiGG, VMH, KEGG or MetaCyc, so a group may be only a fragment of its pathway.

1. 4-hydroxybenzoate,NADPH:oxygen oxidoreductase (1-hydroxylating,, EC 1.14.13.64
   NADPH + O2 + 2 H+ + 4-Hydroxybenzoate => H2O + NADP + CO2 + Quinol  (cytosol)

2. Glutaconyl-1-CoA carboxy-lyase, EC 4.1.1.70
   H+ + Glutaconyl-1-CoA => CO2 + Crotonyl-CoA  (cytosol)

3. 4-Carboxymuconolactone carboxy-lyase, EC 4.1.1.44
   H+ + 4-Carboxymuconolactone <=> CO2 + 3-oxoadipate-enol-lactone  (cytosol)

4. 4-Carboxymethylbut-3-en-4-olide enol-lactonohydrolase, EC 3.1.1.24
   H2O + 3-oxoadipate-enol-lactone => H+ + 3-Oxoadipate  (cytosol)

Subsystem: Benzoate degradation